One subsystem of EMBL GEMs Desulfovibrio salexigens DSM 2638, a genome-scale metabolic model of Desulfovibrio salexigens DSM 2638: 119 reactions and 19 genes.
The model file names no subsystems; reactions are grouped by the subsystem or pathway that their identifiers have in BiGG, VMH, KEGG or MetaCyc, so a group may be only a fragment of its pathway.

1. Acyl-(acyl carrier protein):phosphate acyltransferase (C12:0)
   Dodecanoyl-ACP (n-C12:0ACP) + H+ + Phosphate -> Acyl carrier protein + Dodecanoly-phosphate (n-C12:0)  (cytosol)
   Genes: WP_015850547.1

2. Acyl-phosphate:glycerol-3-phosphate acyltransferase (C12:0)
   Dodecanoly-phosphate (n-C12:0) + Glycerol 3-phosphate -> 1-dodecanoyl-sn-glycerol 3-phosphate + H+ + Phosphate  (cytosol)
   Genes: WP_015851335.1

3. 1-tetradecanoyl-sn-glycerol 3-phosphate O-acyltransferase (n-C12:0), EC 2.3.1.51
   1-dodecanoyl-sn-glycerol 3-phosphate + Dodecanoyl-ACP (n-C12:0ACP) -> Acyl carrier protein + 1,2-didodecanoyl-sn-glycerol 3-phosphate  (cytosol)
   Genes: WP_015850422.1 or WP_015851148.1

4. CDP-diacylglycerol synthetase (n-C12:0), EC 2.7.7.41
   CTP + H+ + 1,2-didodecanoyl-sn-glycerol 3-phosphate -> CDP-1,2-didodecanoylglycerol + Diphosphate  (cytosol)
   Genes: WP_015850883.1 or WP_015851135.1

5. Phosphatidylglycerol synthase (n-C12:0), EC 2.7.8.5
   CDP-1,2-didodecanoylglycerol + Glycerol 3-phosphate -> CMP + H+ + Phosphatidylglycerophosphate (didodecanoyl, n-C12:0)  (cytosol)
   Genes: WP_015851688.1 or WP_015852279.1

6. Phosphatidylglycerol phosphate phosphatase (n-C14:0), EC 3.1.3.27
   H2O + Phosphatidylglycerophosphate (didodecanoyl, n-C12:0) -> Phosphatidylglycerol (didodecanoyl, n-C12:0) + Phosphate  (cytosol)
   Genes: WP_015852348.1

7. Phosphatidylserine syntase (n-C12:0), EC 2.7.8.8
   CDP-1,2-didodecanoylglycerol + L-Serine -> CMP + H+ + Phosphatidylserine (didodecanoyl, n-C12:0)  (cytosol)
   Genes: WP_015851461.1

8. Phosphatidylserine decarboxylase (n-C12:0), EC 4.1.1.65
   H+ + Phosphatidylserine (didodecanoyl, n-C12:0) -> CO2 + Phosphatidylethanolamine (didodecanoyl, n-C12:0)  (cytosol)
   Genes: WP_015852080.1

9. Acyl-(acyl carrier protein):phosphate acyltransferase (C14:0)
   H+ + Myristoyl-ACP (n-C14:0ACP) + Phosphate -> Acyl carrier protein + Tetradecanoyl-phosphate (n-C14:0)  (cytosol)
   Genes: WP_015850547.1

10. Acyl-phosphate:glycerol-3-phosphate acyltransferase (C14:0)
   Glycerol 3-phosphate + Tetradecanoyl-phosphate (n-C14:0) -> 1-tetradecanoyl-sn-glycerol 3-phosphate + H+ + Phosphate  (cytosol)
   Genes: WP_015851335.1

11. 1-tetradecanoyl-sn-glycerol 3-phosphate O-acyltransferase (n-C14:0), EC 2.3.1.51
   1-tetradecanoyl-sn-glycerol 3-phosphate + Myristoyl-ACP (n-C14:0ACP) -> Acyl carrier protein + 1,2-ditetradecanoyl-sn-glycerol 3-phosphate  (cytosol)
   Genes: WP_015850422.1 or WP_015851148.1

12. CDP-diacylglycerol synthetase (n-C14:0), EC 2.7.7.41
   CTP + H+ + 1,2-ditetradecanoyl-sn-glycerol 3-phosphate -> CDP-1,2-ditetradecanoylglycerol + Diphosphate  (cytosol)
   Genes: WP_015850883.1 or WP_015851135.1

13. Phosphatidylglycerol synthase (n-C14:0)
   CDP-1,2-ditetradecanoylglycerol + Glycerol 3-phosphate -> CMP + H+ + Phosphatidylglycerophosphate (ditetradecanoyl, n-C14:0)  (cytosol)
   Genes: WP_015851688.1 or WP_015852279.1

14. Phosphatidylglycerol phosphate phosphatase (n-C14:0)
   H2O + Phosphatidylglycerophosphate (ditetradecanoyl, n-C14:0) -> Phosphatidylglycerol (ditetradecanoyl, n-C14:0) + Phosphate  (cytosol)
   Genes: WP_015852348.1

15. Phosphatidylserine syntase (n-C14:0)
   CDP-1,2-ditetradecanoylglycerol + L-Serine -> CMP + H+ + Phosphatidylserine (ditetradecanoyl, n-C14:0)  (cytosol)
   Genes: WP_015851461.1

16. Phosphatidylserine decarboxylase (n-C14:0)
   H+ + Phosphatidylserine (ditetradecanoyl, n-C14:0) -> CO2 + Phosphatidylethanolamine (ditetradecanoyl, n-C14:0)  (cytosol)
   Genes: WP_015852080.1

17. Acylphosphatase (C14:0)
   H2O + Tetradecanoyl-phosphate (n-C14:0) -> 2 H+ + Phosphate + Tetradecanoate (n-C14:0)  (cytosol)
   Genes: WP_015850531.1

18. Acyl-(acyl carrier protein):phosphate acyltransferase (C14:1)
   H+ + Phosphate + Cis-tetradec-7-enoyl-[acyl-carrier protein] (n-C14:1) -> Acyl carrier protein + Tetradecanoyl-phosphate (n-C14:1)  (cytosol)
   Genes: WP_015850547.1

19. Acyl-phosphate:glycerol-3-phosphate acyltransferase (C14:1)
   Glycerol 3-phosphate + Tetradecanoyl-phosphate (n-C14:1) -> 1-tetradec-7-enoyl-sn-glycerol 3-phosphate + H+ + Phosphate  (cytosol)
   Genes: WP_015851335.1

20. 1-tetradec-7-enoyl-sn-glycerol 3-phosphate O-acyltransferase (n-C14:1), EC 2.3.1.51
   1-tetradec-7-enoyl-sn-glycerol 3-phosphate + Cis-tetradec-7-enoyl-[acyl-carrier protein] (n-C14:1) -> Acyl carrier protein + 1,2-ditetradec-7-enoyl-sn-glycerol 3-phosphate  (cytosol)
   Genes: WP_015851148.1

21. CDP-diacylglycerol synthetase (n-C14:1), EC 2.7.7.41
   CTP + H+ + 1,2-ditetradec-7-enoyl-sn-glycerol 3-phosphate -> CDP-1,2-ditetradec-7-enoylglycerol + Diphosphate  (cytosol)
   Genes: WP_015851135.1

22. Phosphatidylglycerol synthase (n-C14:1)
   CDP-1,2-ditetradec-7-enoylglycerol + Glycerol 3-phosphate -> CMP + H+ + Phosphatidylglycerophosphate (ditetradec-7-enoyl, n-C14:1)  (cytosol)
   Genes: WP_015851688.1 or WP_015852279.1

23. Phosphatidylglycerol phosphate phosphatase (n-C14:1)
   H2O + Phosphatidylglycerophosphate (ditetradec-7-enoyl, n-C14:1) -> Phosphatidylglycerol (ditetradec-7-enoyl, n-C14:1) + Phosphate  (cytosol)
   Genes: WP_015852348.1

24. Phosphatidylserine syntase (n-C14:1)
   CDP-1,2-ditetradec-7-enoylglycerol + L-Serine -> CMP + H+ + Phosphatidylserine (ditetradec-7-enoyl, n-C14:1)  (cytosol)
   Genes: WP_015851461.1

25. Phosphatidylserine decarboxylase (n-C14:1)
   H+ + Phosphatidylserine (ditetradec-7-enoyl, n-C14:1) -> CO2 + Phosphatidylethanolamine (ditetradec-7-enoyl, n-C14:1)  (cytosol)

26. Acyl-(acyl carrier protein):phosphate acyltransferase (C16:0)
   H+ + Palmitoyl-ACP (n-C16:0ACP) + Phosphate -> Acyl carrier protein + Hexadecanoyl-phosphate (n-C16:0)  (cytosol)
   Genes: WP_015850547.1

27. Acyl-phosphate:glycerol-3-phosphate acyltransferase (C16:0)
   Glycerol 3-phosphate + Hexadecanoyl-phosphate (n-C16:0) -> 1-hexadecanoyl-sn-glycerol 3-phosphate + H+ + Phosphate  (cytosol)
   Genes: WP_015851335.1

28. 1-hexadecanoyl-sn-glycerol 3-phosphate O-acyltransferase (n-C16:0), EC 2.3.1.51
   1-hexadecanoyl-sn-glycerol 3-phosphate + Palmitoyl-ACP (n-C16:0ACP) -> Acyl carrier protein + 1,2-dihexadecanoyl-sn-glycerol 3-phosphate  (cytosol)
   Genes: WP_015850422.1 or WP_015851148.1

29. CDP-diacylglycerol synthetase (n-C16:0), EC 2.7.7.41
   CTP + H+ + 1,2-dihexadecanoyl-sn-glycerol 3-phosphate -> CDP-1,2-dihexadecanoylglycerol + Diphosphate  (cytosol)
   Genes: WP_015850883.1 or WP_015851135.1

30. Phosphatidylglycerol synthase (n-C16:0), EC 2.7.8.5
   CDP-1,2-dihexadecanoylglycerol + Glycerol 3-phosphate -> CMP + H+ + Phosphatidylglycerophosphate (dihexadecanoyl, n-C16:0)  (cytosol)
   Genes: WP_015851688.1 or WP_015852279.1

31. Phosphatidylglycerol phosphate phosphatase (n-C16:0), EC 3.1.3.27
   H2O + Phosphatidylglycerophosphate (dihexadecanoyl, n-C16:0) -> Phosphatidylglycerol (dihexadecanoyl, n-C16:0) + Phosphate  (cytosol)
   Genes: WP_015852348.1

32. Phosphatidylserine syntase (n-C16:0), EC 2.7.8.8
   CDP-1,2-dihexadecanoylglycerol + L-Serine -> CMP + H+ + Phosphatidylserine (dihexadecanoyl, n-C16:0)  (cytosol)
   Genes: WP_015851461.1

33. Phosphatidylserine decarboxylase (n-C16:0), EC 4.1.1.65
   H+ + Phosphatidylserine (dihexadecanoyl, n-C16:0) -> CO2 + Phosphatidylethanolamine (dihexadecanoyl, n-C16:0)  (cytosol)
   Genes: WP_015852080.1

34. Acylphosphatase (C16:0)
   H2O + Hexadecanoyl-phosphate (n-C16:0) -> 2 H+ + Hexadecanoate (n-C16:0) + Phosphate  (cytosol)
   Genes: WP_015850531.1

35. 2-acyl-glycerophospho-glycerol acyltransferase (n-C16:0)
   2-Acyl-sn-glycero-3-phosphoglycerol (n-C16:0) + ATP + Hexadecanoate (n-C16:0) -> AMP + Phosphatidylglycerol (dihexadecanoyl, n-C16:0) + Diphosphate  (cytosol)

36. Acyl-(acyl carrier protein):phosphate acyltransferase (C16:1)
   H+ + Cis-hexadec-9-enoyl-[acyl-carrier protein] (n-C16:1) + Phosphate -> Acyl carrier protein + Hexadecanoyl-phosphate (n-C16:1)  (cytosol)
   Genes: WP_015850547.1

37. Acyl-phosphate:glycerol-3-phosphate acyltransferase (C16:1)
   Glycerol 3-phosphate + Hexadecanoyl-phosphate (n-C16:1) -> 1-hexadec-9-enoyl-sn-glycerol 3-phosphate + H+ + Phosphate  (cytosol)
   Genes: WP_015851335.1

38. 1-hexadec-7-enoyl-sn-glycerol 3-phosphate O-acyltransferase (n-C16:1), EC 2.3.1.51
   1-hexadec-9-enoyl-sn-glycerol 3-phosphate + Cis-hexadec-9-enoyl-[acyl-carrier protein] (n-C16:1) -> Acyl carrier protein + 1,2-dihexadec-9-enoyl-sn-glycerol 3-phosphate  (cytosol)
   Genes: WP_015850422.1 or WP_015851148.1

39. CDP-diacylglycerol synthetase (n-C16:1), EC 2.7.7.41
   CTP + H+ + 1,2-dihexadec-9-enoyl-sn-glycerol 3-phosphate -> CDP-1,2-dihexadec-9-enoylglycerol + Diphosphate  (cytosol)
   Genes: WP_015850883.1 or WP_015851135.1

40. Phosphatidylglycerol synthase (n-C16:1), EC 2.7.8.5
   CDP-1,2-dihexadec-9-enoylglycerol + Glycerol 3-phosphate -> CMP + H+ + Phosphatidylglycerophosphate (dihexadec-9-enoyl, n-C16:1)  (cytosol)
   Genes: WP_015851688.1 or WP_015852279.1

41. Phosphatidylglycerol phosphate phosphatase (n-C16:1), EC 3.1.3.27
   H2O + Phosphatidylglycerophosphate (dihexadec-9-enoyl, n-C16:1) -> Phosphatidylglycerol (dihexadec-9-enoyl, n-C16:1) + Phosphate  (cytosol)
   Genes: WP_015852348.1

42. Phosphatidylserine syntase (n-C16:1), EC 2.7.8.8
   CDP-1,2-dihexadec-9-enoylglycerol + L-Serine -> CMP + H+ + Phosphatidylserine (dihexadec-9-enoyl, n-C16:1)  (cytosol)
   Genes: WP_015851461.1

43. Phosphatidylserine decarboxylase (n-C16:1), EC 4.1.1.65
   H+ + Phosphatidylserine (dihexadec-9-enoyl, n-C16:1) -> CO2 + Phosphatidylethanolamine (dihexadec-9enoyl, n-C16:1)  (cytosol)
   Genes: WP_015852080.1

44. Acylphosphatase (C16:1)
   H2O + Hexadecanoyl-phosphate (n-C16:1) -> 2 H+ + Hexadecenoate (n-C16:1) + Phosphate  (cytosol)
   Genes: WP_015850531.1

45. Acyl-(acyl carrier protein):phosphate acyltransferase (C18:0)
   H+ + Octadecanoyl-ACP (n-C18:0ACP) + Phosphate -> Acyl carrier protein + Octadecanoyl-phosphate (n-C18:0)  (cytosol)
   Genes: WP_015850547.1

46. Acyl-phosphate:glycerol-3-phosphate acyltransferase (C18:0)
   Glycerol 3-phosphate + Octadecanoyl-phosphate (n-C18:0) -> 1-octadecanoyl-sn-glycerol 3-phosphate + H+ + Phosphate  (cytosol)
   Genes: WP_015851335.1

47. 1-octadecanoyl-sn-glycerol 3-phosphate O-acyltransferase (n-C18:0), EC 2.3.1.51
   1-octadecanoyl-sn-glycerol 3-phosphate + Octadecanoyl-ACP (n-C18:0ACP) -> Acyl carrier protein + 1,2-dioctadecanoyl-sn-glycerol 3-phosphate  (cytosol)
   Genes: WP_015850422.1 or WP_015851148.1

48. CDP-diacylglycerol synthetase (n-C18:0), EC 2.7.7.41
   CTP + H+ + 1,2-dioctadecanoyl-sn-glycerol 3-phosphate -> CDP-1,2-dioctadecanoylglycerol + Diphosphate  (cytosol)
   Genes: WP_015850883.1 or WP_015851135.1

49. Phosphatidylglycerol synthase (n-C18:0), EC 2.7.8.5
   CDP-1,2-dioctadecanoylglycerol + Glycerol 3-phosphate -> CMP + H+ + Phosphatidylglycerophosphate (dioctadecanoyl, n-C18:0)  (cytosol)
   Genes: WP_015851688.1 or WP_015852279.1

50. Phosphatidylglycerol phosphate phosphatase (n-C18:0), EC 3.1.3.27
   H2O + Phosphatidylglycerophosphate (dioctadecanoyl, n-C18:0) -> Phosphatidylglycerol (dioctadecanoyl, n-C18:0) + Phosphate  (cytosol)
   Genes: WP_015852348.1

51. Phosphatidylserine syntase (n-C18:0), EC 2.7.8.8
   CDP-1,2-dioctadecanoylglycerol + L-Serine -> CMP + H+ + Phosphatidylserine (dioctadecanoyl, n-C18:0)  (cytosol)
   Genes: WP_015851461.1

52. Phosphatidylserine decarboxylase (n-C18:0), EC 4.1.1.65
   H+ + Phosphatidylserine (dioctadecanoyl, n-C18:0) -> CO2 + Phosphatidylethanolamine (dioctadecanoyl, n-C18:0)  (cytosol)
   Genes: WP_015852080.1

53. Acylphosphatase (C18:0)
   H2O + Octadecanoyl-phosphate (n-C18:0) -> 2 H+ + Octadecanoate (n-C18:0) + Phosphate  (cytosol)
   Genes: WP_015850531.1

54. Acyl-(acyl carrier protein):phosphate acyltransferase (C18:1)
   H+ + Cis-octadec-11-enoyl-[acyl-carrier protein] (n-C18:1) + Phosphate -> Acyl carrier protein + Octadecanoyl-phosphate (n-C18:1)  (cytosol)
   Genes: WP_015850547.1

55. Acyl-phosphate:glycerol-3-phosphate acyltransferase (C18:1)
   Glycerol 3-phosphate + Octadecanoyl-phosphate (n-C18:1) -> 1-octadec-11-enoyl-sn-glycerol 3-phosphate + H+ + Phosphate  (cytosol)
   Genes: WP_015851335.1

56. 1-octadec-7-enoyl-sn-glycerol 3-phosphate O-acyltransferase (n-C18:1), EC 2.3.1.51
   1-octadec-11-enoyl-sn-glycerol 3-phosphate + Cis-octadec-11-enoyl-[acyl-carrier protein] (n-C18:1) -> Acyl carrier protein + 1,2-dioctadec-11-enoyl-sn-glycerol 3-phosphate  (cytosol)
   Genes: WP_015850422.1 or WP_015851148.1

57. CDP-diacylglycerol synthetase (n-C18:1), EC 2.7.7.41
   CTP + H+ + 1,2-dioctadec-11-enoyl-sn-glycerol 3-phosphate -> CDP-1,2-dioctadec-11-enoylglycerol + Diphosphate  (cytosol)
   Genes: WP_015850883.1 or WP_015851135.1

58. Phosphatidylglycerol synthase (n-C18:1), EC 2.7.8.5
   CDP-1,2-dioctadec-11-enoylglycerol + Glycerol 3-phosphate -> CMP + H+ + Phosphatidylglycerophosphate (dioctadec-11-enoyl, n-C18:1)  (cytosol)
   Genes: WP_015851688.1 or WP_015852279.1

59. Phosphatidylglycerol phosphate phosphatase (n-C18:1), EC 3.1.3.27
   H2O + Phosphatidylglycerophosphate (dioctadec-11-enoyl, n-C18:1) -> Phosphatidylglycerol (dioctadec-11-enoyl, n-C18:1) + Phosphate  (cytosol)
   Genes: WP_015852348.1

60. Phosphatidylserine syntase (n-C18:1), EC 2.7.8.8
   CDP-1,2-dioctadec-11-enoylglycerol + L-Serine -> CMP + H+ + Phosphatidylserine (dioctadec-11-enoyl, n-C18:1)  (cytosol)
   Genes: WP_015851461.1

61. Phosphatidylserine decarboxylase (n-C18:1), EC 4.1.1.65
   H+ + Phosphatidylserine (dioctadec-11-enoyl, n-C18:1) -> CO2 + Phosphatidylethanolamine (dioctadec-11-enoyl, n-C18:1)  (cytosol)
   Genes: WP_015852080.1

62. Acylphosphatase (C18:1)
   H2O + Octadecanoyl-phosphate (n-C18:1) -> 2 H+ + Octadecenoate (n-C18:1) + Phosphate  (cytosol)
   Genes: WP_015850531.1

63. Diacylglycerol kinase (n-C14:0)
   1,2-Diacyl-sn-glycerol (ditetradecanoyl, n-C14:0) + ATP -> ADP + H+ + 1,2-ditetradecanoyl-sn-glycerol 3-phosphate  (cytosol)

64. Diacylglycerol kinase (n-C16:0), EC 2.7.1.107
   1,2-Diacyl-sn-glycerol (dihexadecanoyl, n-C16:0) + ATP -> ADP + H+ + 1,2-dihexadecanoyl-sn-glycerol 3-phosphate  (cytosol)

65. Glycerophosphodiester phosphodiesterase (Glycerophosphoethanolamine), EC 3.1.4.46
   Sn-Glycero-3-phosphoethanolamine + H2O -> Ethanolamine + Glycerol 3-phosphate + H+  (cytosol)
   Genes: WP_015852782.1 or WP_015853027.1 or WP_081434619.1

66. Glycerol-3-phosphate dehydrogenase (NAD), EC 1.1.1.94
   Glycerol 3-phosphate + NAD+ <-> Dihydroxyacetone phosphate + H+ + NADH  (cytosol)
   Genes: WP_015850633.1 or WP_015852584.1

67. Glycerophosphodiester phosphodiesterase (Glycerophosphoglycerol), EC 3.1.4.46
   Glycerophosphoglycerol + H2O -> Glycerol + Glycerol 3-phosphate + H+  (cytosol)
   Genes: WP_015852782.1 or WP_081434619.1

68. Phosphatidylglycerol phosphate phosphatase (periplasm, n-C14:0), EC 3.1.3.27
   H2O + Phosphatidylglycerophosphate (didodecanoyl, n-C12:0) -> Phosphatidylglycerol (didodecanoyl, n-C12:0) + Phosphate  (periplasm)
   Genes: WP_015852348.1

69. Cardiolipin synthase (periplasmic, n-C12:0)
   2 Phosphatidylglycerol (didodecanoyl, n-C12:0) <-> Cardiolipin (tetradodecanoyl, n-C12:0) + Glycerol  (periplasm)
   Genes: WP_012765622.1

70. Cardiolipin hydrolase (periplasm, n-C12:0)
   Cardiolipin (tetradodecanoyl, n-C12:0) + H2O -> H+ + 1,2-didodecanoyl-sn-glycerol 3-phosphate + Phosphatidylglycerol (didodecanoyl, n-C12:0)  (periplasm)

71. Phospholipase A2 (phosphatidate, n-C12:0) (periplasm), EC 3.1.1.4
   H2O + 1,2-didodecanoyl-sn-glycerol 3-phosphate -> 1-dodecanoyl-sn-glycerol 3-phosphate + Dodecanoate (n-C12:0) + H+  (periplasm)

72. Lysophospholipase L1 (2-acylglycerophosphotidate, n-C12:0) (periplasm), EC 3.1.1.5
   1-dodecanoyl-sn-glycerol 3-phosphate + H2O -> Dodecanoate (n-C12:0) + Glycerol 3-phosphate + H+  (periplasm)
   Genes: WP_015852504.1

73. Cardiolipin synthase (periplasmic, n-C14:0)
   2 Phosphatidylglycerol (ditetradecanoyl, n-C14:0) <-> Cardiolipin (tetratetradecanoyl, n-C14:0) + Glycerol  (periplasm)

74. Cardiolipin hydrolase (periplasm, n-C14:0)
   Cardiolipin (tetratetradecanoyl, n-C14:0) + H2O -> H+ + 1,2-ditetradecanoyl-sn-glycerol 3-phosphate + Phosphatidylglycerol (ditetradecanoyl, n-C14:0)  (periplasm)

75. Phosphatidate phosphatase (periplasmic, n-C14:0)
   H2O + 1,2-ditetradecanoyl-sn-glycerol 3-phosphate -> 1,2-Diacyl-sn-glycerol (ditetradecanoyl, n-C14:0) + Phosphate  (periplasm)

76. Phospholipase A2 (phosphatidylglycerol, n-C14:0) (periplasm)
   H2O + Phosphatidylglycerol (ditetradecanoyl, n-C14:0) -> 1-Acyl-sn-glycero-3-phosphoglycerol (n-C14:0) + H+ + Tetradecanoate (n-C14:0)  (periplasm)

77. Lysophospholipase L1 (2-acylglycerophosphoglycerol, n-C14:0) (periplasm)
   1-Acyl-sn-glycero-3-phosphoglycerol (n-C14:0) + H2O -> Glycerophosphoglycerol + H+ + Tetradecanoate (n-C14:0)  (periplasm)
   Genes: WP_015852504.1

78. Cardiolipin synthase (periplasmic, n-C16:0)
   2 Phosphatidylglycerol (dihexadecanoyl, n-C16:0) <-> Cardiolipin (tetrahexadecanoyl, n-C16:0) + Glycerol  (periplasm)
   Genes: WP_012765622.1

79. Cardiolipin hydrolase (periplasm, n-C16:0)
   Cardiolipin (tetrahexadecanoyl, n-C16:0) + H2O -> H+ + 1,2-dihexadecanoyl-sn-glycerol 3-phosphate + Phosphatidylglycerol (dihexadecanoyl, n-C16:0)  (periplasm)

80. Phosphatidate phosphatase (periplasmic, n-C16:0), EC 3.1.3.4
   H2O + 1,2-dihexadecanoyl-sn-glycerol 3-phosphate -> 1,2-Diacyl-sn-glycerol (dihexadecanoyl, n-C16:0) + Phosphate  (periplasm)

81. Phospholipase A2 (phosphatidate, n-C16:0) (periplasm), EC 3.1.1.4
   H2O + 1,2-dihexadecanoyl-sn-glycerol 3-phosphate -> 1-hexadecanoyl-sn-glycerol 3-phosphate + H+ + Hexadecanoate (n-C16:0)  (periplasm)

82. Lysophospholipase L1 (2-acylglycerophosphotidate, n-C16:0) (periplasm), EC 3.1.1.5
   1-hexadecanoyl-sn-glycerol 3-phosphate + H2O -> Glycerol 3-phosphate + H+ + Hexadecanoate (n-C16:0)  (periplasm)
   Genes: WP_015852504.1

83. Phospholipase A1 (phosphatidylglycerol, n-C16:0) (periplasm)
   H2O + Phosphatidylglycerol (dihexadecanoyl, n-C16:0) -> 2-Acyl-sn-glycero-3-phosphoglycerol (n-C16:0) + H+ + Hexadecanoate (n-C16:0)  (periplasm)

84. Cardiolipin synthase (periplasmic, n-C16:1)
   2 Phosphatidylglycerol (dihexadec-9-enoyl, n-C16:1) <-> Cardiolipin (tetrahexadec-9-enoyl, n-C16:1) + Glycerol  (periplasm)
   Genes: WP_012765622.1

85. Cardiolipin hydrolase (periplasm, n-C16:1)
   Cardiolipin (tetrahexadec-9-enoyl, n-C16:1) + H2O -> H+ + 1,2-dihexadec-9-enoyl-sn-glycerol 3-phosphate + Phosphatidylglycerol (dihexadec-9-enoyl, n-C16:1)  (periplasm)

86. Phospholipase A2 (phosphatidate, n-C16:1) (periplasm)
   H2O + 1,2-dihexadec-9-enoyl-sn-glycerol 3-phosphate -> 1-hexadec-9-enoyl-sn-glycerol 3-phosphate + H+ + Hexadecenoate (n-C16:1)  (periplasm)

87. Lysophospholipase L1 (2-acylglycerophosphotidate, n-C16:1) (periplasm)
   1-hexadec-9-enoyl-sn-glycerol 3-phosphate + H2O -> Glycerol 3-phosphate + H+ + Hexadecenoate (n-C16:1)  (periplasm)
   Genes: WP_015852504.1

88. Cardiolipin synthase (periplasmic, n-C18:0)
   2 Phosphatidylglycerol (dioctadecanoyl, n-C18:0) <-> Cardiolipin (tetraoctadecanoyl, n-C18:0) + Glycerol  (periplasm)
   Genes: WP_012765622.1

89. Cardiolipin hydrolase (periplasm, n-C18:0)
   Cardiolipin (tetraoctadecanoyl, n-C18:0) + H2O -> H+ + 1,2-dioctadecanoyl-sn-glycerol 3-phosphate + Phosphatidylglycerol (dioctadecanoyl, n-C18:0)  (periplasm)

90. Phospholipase A2 (phosphatidate, n-C18:0) (periplasm), EC 3.1.1.4
   H2O + 1,2-dioctadecanoyl-sn-glycerol 3-phosphate -> 1-octadecanoyl-sn-glycerol 3-phosphate + H+ + Octadecanoate (n-C18:0)  (periplasm)

91. Lysophospholipase L1 (2-acylglycerophosphotidate, n-C18:0) (periplasm), EC 3.1.1.5
   1-octadecanoyl-sn-glycerol 3-phosphate + H2O -> Glycerol 3-phosphate + H+ + Octadecanoate (n-C18:0)  (periplasm)
   Genes: WP_015852504.1

92. Cardiolipin synthase (periplasmic, n-C18:1)
   2 Phosphatidylglycerol (dioctadec-11-enoyl, n-C18:1) <-> Cardiolipin (tetraoctadec-11-enoyl, n-C18:1) + Glycerol  (periplasm)
   Genes: WP_012765622.1

93. Cardiolipin hydrolase (periplasm, n-C18:1)
   Cardiolipin (tetraoctadec-11-enoyl, n-C18:1) + H2O -> H+ + 1,2-dioctadec-11-enoyl-sn-glycerol 3-phosphate + Phosphatidylglycerol (dioctadec-11-enoyl, n-C18:1)  (periplasm)

94. Phospholipase A2 (phosphatidate, n-C18:1) (periplasm)
   H2O + 1,2-dioctadec-11-enoyl-sn-glycerol 3-phosphate -> 1-octadec-11-enoyl-sn-glycerol 3-phosphate + H+ + Octadecenoate (n-C18:1)  (periplasm)

95. Lysophospholipase L1 (2-acylglycerophosphotidate, n-C18:1) (periplasm)
   1-octadec-11-enoyl-sn-glycerol 3-phosphate + H2O -> Glycerol 3-phosphate + H+ + Octadecenoate (n-C18:1)  (periplasm)
   Genes: WP_015852504.1

96. Phosphatidylglycerol phosphate phosphatase (periplasm, n-C14:0)
   H2O + Phosphatidylglycerophosphate (ditetradecanoyl, n-C14:0) -> Phosphatidylglycerol (ditetradecanoyl, n-C14:0) + Phosphate  (periplasm)
   Genes: WP_015852348.1

97. Phosphatidylglycerol phosphate phosphatase (periplasm, n-C14:1)
   H2O + Phosphatidylglycerophosphate (ditetradec-7-enoyl, n-C14:1) -> Phosphatidylglycerol (ditetradec-7-enoyl, n-C14:1) + Phosphate  (periplasm)
   Genes: WP_015852348.1

98. Phospholipase A2 (phosphatidylglycerol, n-C14:1) (periplasm)
   H2O + Phosphatidylglycerol (ditetradec-7-enoyl, n-C14:1) -> 1-Acyl-sn-glycero-3-phosphoglycerol (n-C14:1) + H+ + Tetradecenoate (n-C14:1)  (periplasm)

99. Lysophospholipase L1 (2-acylglycerophosphoglycerol, n-C14:1) (periplasm)
   1-Acyl-sn-glycero-3-phosphoglycerol (n-C14:1) + H2O -> Glycerophosphoglycerol + H+ + Tetradecenoate (n-C14:1)  (periplasm)
   Genes: WP_015852504.1

100. Phosphatidylglycerol phosphate phosphatase (periplasm, n-C16:0), EC 3.1.3.27
   H2O + Phosphatidylglycerophosphate (dihexadecanoyl, n-C16:0) -> Phosphatidylglycerol (dihexadecanoyl, n-C16:0) + Phosphate  (periplasm)
   Genes: WP_015852348.1

101. Phosphatidylglycerol phosphate phosphatase (periplasm, n-C16:1), EC 3.1.3.27
   H2O + Phosphatidylglycerophosphate (dihexadec-9-enoyl, n-C16:1) -> Phosphatidylglycerol (dihexadec-9-enoyl, n-C16:1) + Phosphate  (periplasm)
   Genes: WP_015852348.1

102. Phosphatidylglycerol phosphate phosphatase (periplasm, n-C18:0), EC 3.1.3.27
   H2O + Phosphatidylglycerophosphate (dioctadecanoyl, n-C18:0) -> Phosphatidylglycerol (dioctadecanoyl, n-C18:0) + Phosphate  (periplasm)
   Genes: WP_015852348.1

103. Phosphatidylglycerol phosphate phosphatase (periplasm, n-C18:1), EC 3.1.3.27
   H2O + Phosphatidylglycerophosphate (dioctadec-11-enoyl, n-C18:1) -> Phosphatidylglycerol (dioctadec-11-enoyl, n-C18:1) + Phosphate  (periplasm)
   Genes: WP_015852348.1

104. Phospholipase A2 (phosphatidate, n-C14:1) (periplasm), EC 3.1.1.4
   H2O + 1,2-ditetradec-7-enoyl-sn-glycerol 3-phosphate -> 1-tetradec-7-enoyl-sn-glycerol 3-phosphate + H+ + Tetradecenoate (n-C14:1)  (periplasm)

105. Lysophospholipase L1 (2-acylglycerophosphotidate, n-C14:1) (periplasm), EC 3.1.1.5
   1-tetradec-7-enoyl-sn-glycerol 3-phosphate + H2O -> Glycerol 3-phosphate + H+ + Tetradecenoate (n-C14:1)  (periplasm)
   Genes: WP_015852504.1

106. Phospholipase A2 (phosphatidylethanolamine, n-C12:0) (periplasm)
   H2O + Phosphatidylethanolamine (didodecanoyl, n-C12:0) -> 1-Acyl-sn-glycero-3-phosphoethanolamine (n-C12:0) + Dodecanoate (n-C12:0) + H+  (periplasm)

107. Lysophospholipase L1 (2-acylglycerophosphoethanolamine, n-C12:0) (periplasm)
   1-Acyl-sn-glycero-3-phosphoethanolamine (n-C12:0) + H2O -> Dodecanoate (n-C12:0) + Sn-Glycero-3-phosphoethanolamine + H+  (periplasm)
   Genes: WP_015852504.1

108. Phospholipase A2 (phosphatidylethanolamine, n-C14:0) (periplasm)
   H2O + Phosphatidylethanolamine (ditetradecanoyl, n-C14:0) -> 1-Acyl-sn-glycero-3-phosphoethanolamine (n-C14:0) + H+ + Tetradecanoate (n-C14:0)  (periplasm)

109. Lysophospholipase L1 (2-acylglycerophosphoethanolamine, n-C14:0) (periplasm)
   1-Acyl-sn-glycero-3-phosphoethanolamine (n-C14:0) + H2O -> Sn-Glycero-3-phosphoethanolamine + H+ + Tetradecanoate (n-C14:0)  (periplasm)
   Genes: WP_015852504.1

110. Phospholipase A2 (phosphatidylethanolamine, n-C14:1) (periplasm)
   H2O + Phosphatidylethanolamine (ditetradec-7-enoyl, n-C14:1) -> 1-Acyl-sn-glycero-3-phosphoethanolamine (n-C14:1) + H+ + Tetradecenoate (n-C14:1)  (periplasm)

111. Lysophospholipase L1 (2-acylglycerophosphoethanolamine, n-C14:1) (periplasm)
   1-Acyl-sn-glycero-3-phosphoethanolamine (n-C14:1) + H2O -> Sn-Glycero-3-phosphoethanolamine + H+ + Tetradecenoate (n-C14:1)  (periplasm)
   Genes: WP_015852504.1

112. Phospholipase A2 (phosphatidylethanolamine, n-C16:0) (periplasm)
   H2O + Phosphatidylethanolamine (dihexadecanoyl, n-C16:0) -> 1-Acyl-sn-glycero-3-phosphoethanolamine (n-C16:0) + H+ + Hexadecanoate (n-C16:0)  (periplasm)

113. Lysophospholipase L1 (2-acylglycerophosphoethanolamine, n-C16:0) (periplasm)
   1-Acyl-sn-glycero-3-phosphoethanolamine (n-C16:0) + H2O -> Sn-Glycero-3-phosphoethanolamine + H+ + Hexadecanoate (n-C16:0)  (periplasm)
   Genes: WP_015852504.1

114. Phospholipase A2 (phosphatidylethanolamine, n-C16:1) (periplasm)
   H2O + Phosphatidylethanolamine (dihexadec-9enoyl, n-C16:1) -> 1-Acyl-sn-glycero-3-phosphoethanolamine (n-C16:1) + H+ + Hexadecenoate (n-C16:1)  (periplasm)

115. Lysophospholipase L1 (2-acylglycerophosphoethanolamine, n-C16:1) (periplasm)
   1-Acyl-sn-glycero-3-phosphoethanolamine (n-C16:1) + H2O -> Sn-Glycero-3-phosphoethanolamine + H+ + Hexadecenoate (n-C16:1)  (periplasm)
   Genes: WP_015852504.1

116. Phospholipase A2 (phosphatidylethanolamine, n-C18:0) (periplasm)
   H2O + Phosphatidylethanolamine (dioctadecanoyl, n-C18:0) -> 1-Acyl-sn-glycero-3-phosphoethanolamine (n-C18:0) + H+ + Octadecanoate (n-C18:0)  (periplasm)

117. Lysophospholipase L1 (2-acylglycerophosphoethanolamine, n-C18:0) (periplasm)
   1-Acyl-sn-glycero-3-phosphoethanolamine (n-C18:0) + H2O -> Sn-Glycero-3-phosphoethanolamine + H+ + Octadecanoate (n-C18:0)  (periplasm)
   Genes: WP_015852504.1

118. Phospholipase A2 (phosphatidylethanolamine, n-C18:1) (periplasm)
   H2O + Phosphatidylethanolamine (dioctadec-11-enoyl, n-C18:1) -> 1-Acyl-sn-glycero-3-phosphoethanolamine (n-C18:1) + H+ + Octadecenoate (n-C18:1)  (periplasm)

119. Lysophospholipase L1 (2-acylglycerophosphoethanolamine, n-C18:1) (periplasm)
   1-Acyl-sn-glycero-3-phosphoethanolamine (n-C18:1) + H2O -> Sn-Glycero-3-phosphoethanolamine + H+ + Octadecenoate (n-C18:1)  (periplasm)
   Genes: WP_015852504.1

Genes: WP_015850547.1, WP_015850422.1, WP_015851148.1, WP_015851335.1, WP_015850531.1, WP_012765622.1, WP_015850883.1, WP_015851135.1, WP_015850633.1, WP_015852584.1, WP_015852782.1, WP_015853027.1, WP_081434619.1, WP_015852504.1, WP_015852348.1, WP_015851688.1, WP_015852279.1, WP_015852080.1, WP_015851461.1

Subsystem: Glycerophospholipid metabolism